One subsystem of EMBL GEMs Leptospira wolffii serovar Khorat str Khorat H2, a genome-scale metabolic model of Leptospira wolffii serovar Khorat str Khorat H2: 3 reactions and 4 genes.
The model file names no subsystems; reactions are grouped by the subsystem or pathway that their identifiers have in BiGG, VMH, KEGG or MetaCyc, so a group may be only a fragment of its pathway.

1. Acyl-CoA dehydrogenase (butanoyl-CoA), EC 1.3.99.2
   Crotonoyl-CoA + H+ + NADH -> Butanoyl-CoA + NAD+  (cytosol)
   Genes: WP_016543882.1 or WP_016546864.1 or WP_016547158.1

2. Acyl-CoA dehydrogenase (hexanoyl-CoA), EC 1.3.1.44
   H+ + Trans-Hex-2-enoyl-CoA + NADH -> Hexanoyl-CoA (n-C6:0CoA) + NAD+  (cytosol)
   Genes: WP_016543882.1 or WP_016546864.1

3. Fatty acid  CoA ligase  tetradecanoate
   ATP + CoA + Tetradecanoate (n-C14:0) -> AMP + Diphosphate + Tetradecanoyl-CoA (n-C14:0CoA)  (cytosol)
   Genes: WP_016545083.1

Subsystem: Fatty Acid Degradation